Organism: Aquilegia oxysepala
Source: MapMan bin assignment (PLAZA 5.0)

Genes assigned to this bin (3):
- Aqoxy5G02766
- Aqoxy5G01998
- Aqoxy2G01354

MapMan bin: Chromatin organisation > histone chaperone activities > FACT histone chaperone complex > component SPT16
Identifier: 12.2.2.1
Parent bin: Chromatin organisation > histone chaperone activities > FACT histone chaperone complex
